One subsystem of EMBL GEMs Methylogaea oryzae JCM 16910, a genome-scale metabolic model of Methylogaea oryzae JCM 16910: 3 reactions and 1 gene.
The model file names no subsystems; reactions are grouped by the subsystem or pathway that their identifiers have in BiGG, VMH, KEGG or MetaCyc, so a group may be only a fragment of its pathway.

- ATP + CoA + Hexadecanoate (n-C16:0) → AMP + Palmitoyl-CoA (n-C16:0CoA) + Diphosphate in the cytosol. Fatty acid  CoA ligase  hexadecanoate (EC 6.2.1.3), encoded by WP_082411720.1.
- ATP + CoA + Hexadecenoate (n-C16:1) → AMP + Hexadecenoyl-CoA (n-C16:1CoA) + Diphosphate in the cytosol. Fatty acid  CoA ligase  hexadecenoate, encoded by WP_082411720.1.
- ATP + CoA + Octadecenoate (n-C18:1) → AMP + Octadecenoyl-CoA (n-C18:1CoA) + Diphosphate in the cytosol. Fatty acid  CoA ligase  octadecenoate, encoded by WP_082411720.1.

Subsystem: Fatty acid activation